L-lysine biosynthesis via DAP pathway in Mycolicibacterium elephantis DSM 44368

Class: Amino-acid biosynthesis. Proteins placed by automatic annotation (unreviewed entries).

Sub-pathway: (S)-tetrahydrodipicolinate from L-aspartate
Step 1 of 4: aspartate kinase (EC 2.7.2.4). Genes: MELE44368_25335 (A0A439DPW2)
  L-aspartate + ATP = 4-phospho-L-aspartate + ADP [RHEA:23776]
Step 2 of 4: aspartate-semialdehyde dehydrogenase (EC 1.2.1.11). Genes: asd (MELE44368_25330, A0A439DPZ0)
  L-aspartate 4-semialdehyde + phosphate + NADP(+) = 4-phospho-L-aspartate + NADPH + H(+) [RHEA:24284]
Step 3 of 4: 4-hydroxy-tetrahydrodipicolinate synthase (EC 4.3.3.7). Genes: dapA (MELE44368_10410, A0A439DZ88)
  L-aspartate 4-semialdehyde + pyruvate = (2S,4S)-4-hydroxy-2,3,4,5-tetrahydrodipicolinate + H2O + H(+) [RHEA:34171]
Step 4 of 4: 4-hydroxy-tetrahydrodipicolinate reductase (EC 1.17.1.8). Genes: dapB (MELE44368_10355, A0A439DZ53)
  (S)-2,3,4,5-tetrahydrodipicolinate + NAD(+) + H2O = (2S,4S)-4-hydroxy-2,3,4,5-tetrahydrodipicolinate + NADH + H(+) [RHEA:35323]
  (S)-2,3,4,5-tetrahydrodipicolinate + NADP(+) + H2O = (2S,4S)-4-hydroxy-2,3,4,5-tetrahydrodipicolinate + NADPH + H(+) [RHEA:35331]

Sub-pathway: LL-2,6-diaminopimelate from (S)-tetrahydrodipicolinate (succinylase route)
Step 1 of 3: 2,3,4,5-tetrahydropyridine-2,6-dicarboxylate N-succinyltransferase (EC 2.3.1.117). Genes: dapD (MELE44368_20330, A0A439DTG1)
  (S)-2,3,4,5-tetrahydrodipicolinate + succinyl-CoA + H2O = (S)-2-succinylamino-6-oxoheptanedioate + CoA [RHEA:17325]

Sub-pathway: DL-2,6-diaminopimelate from LL-2,6-diaminopimelate
Step 1 of 1: diaminopimelate epimerase (EC 5.1.1.7). Genes: dapF (MELE44368_10650, A0A439DZD0)
  (2S,6S)-2,6-diaminopimelate = meso-2,6-diaminopimelate [RHEA:15393]

Sub-pathway: L-lysine from DL-2,6-diaminopimelate
Step 1 of 1: diaminopimelate decarboxylase (EC 4.1.1.20). Genes: lysA (MELE44368_12950, A0A439DXW9)
  meso-2,6-diaminopimelate + H(+) = L-lysine + CO2 [RHEA:15101]
